KBase model GCF_000193375.1: Riboflavin metabolism
Organism: Thermoproteus uzoniensis 768-20
9 reactions and 4 genes.
The model file names no subsystems; reactions are grouped by the subsystem or pathway that their identifiers have in BiGG, VMH, KEGG or MetaCyc, so a group may be only a fragment of its pathway.

1. D-ribulose 5-phosphate formate-lyase (L-3,4-dihydroxybutan-2-one 4-phosphate-forming) (rxn05040_c0), EC 4.1.99.12
   D-Ribulose5-phosphate => Formate + H+ + 3-4-dihydroxy-2-butanone4-phosphate  (cytosol)
   Genes: TUZN_RS03245

2. 5-amino-6-(D-ribitylamino)uracil butanedionetransferase (rxn03080_c0), EC 2.5.1.78
   4--1-D-Ribitylamino-5-aminouracil + 3-4-dihydroxy-2-butanone4-phosphate <=> 2 H2O + Phosphate + H+ + 6-7-Dimethyl-8--1-D-ribityllumazine  (cytosol)
   Genes: ribH [TUZN_RS07810]

3. 6,7-Dimethyl-8-(1-D-ribityl)lumazine:6,7-dimethyl-8-(1-D-ribityl)lumazine 2,3-butanediyltransferase (rxn00048_c0), EC 2.5.1.9
   H+ + 2 6-7-Dimethyl-8--1-D-ribityllumazine => Riboflavin + 4--1-D-Ribitylamino-5-aminouracil  (cytosol)
   Genes: ribC [TUZN_RS01460]

4. ATP:riboflavin 5'-phosphotransferase (rxn00392_c0), EC 2.7.1.26
   ATP + Riboflavin => ADP + FMN + H+  (cytosol)

5. ATP:FMN adenylyltransferase (rxn00122_c0), EC 2.7.7.2
   ATP + FMN => PPi + FAD  (cytosol)

6. 5-amino-6-(5-phosphoribitylamino)uracil:NADP+ 1'-oxidoreductase (rxn02474_c0), EC 1.1.1.193
   NADP + 5-Amino-6--5-phosphoribitylaminouracil <=> NADPH + H+ + 5-Amino-6--5-phosphoribosylaminouracil  (cytosol)
   Genes: TUZN_RS03240

7. GTP 7,8-8,9-dihydrolase (diphosphate-forming) (rxn00300_c0), EC 3.5.4.25
   3 H2O + GTP => PPi + Formate + 3 H+ + 2,5-Diamino-6-(5'-phosphoribosylamino)-4-pyrimidineone  (cytosol)

8. 2,5-Diamino-6-hydroxy-4-(5-phosphoribosylamino)-pyrimidine 2-aminohydrolase (rxn02475_c0), EC 3.5.4.26
   H2O + H+ + 2,5-Diamino-6-(5'-phosphoribosylamino)-4-pyrimidineone => NH3 + 5-Amino-6--5-phosphoribosylaminouracil  (cytosol)
   Genes: TUZN_RS03240

9. pyrimidine phosphatase (rxn05039_c0), EC 3.1.3.-, 3.1.3.104
   H2O + 5-Amino-6--5-phosphoribitylaminouracil => Phosphate + 4--1-D-Ribitylamino-5-aminouracil  (cytosol)

Genes: TUZN_RS03245, ribH, ribC, TUZN_RS03240